L-threonine biosynthesis in Vibrio toranzoniae

Class: Amino-acid biosynthesis. Proteins placed by automatic annotation (unreviewed entries).

Sub-pathway: L-threonine from L-aspartate
Step 1 of 5: aspartate kinase (EC 2.7.2.4). Genes: APQ14_11070 (A0A109D7K1), APQ14_01305 (A0A109DAW7)
  L-aspartate + ATP = 4-phospho-L-aspartate + ADP [RHEA:23776]
Step 1 of 5: aspartate kinase (EC 2.7.2.4); homoserine dehydrogenase (EC 1.1.1.3). Genes: thrA (APQ14_02090, A0A109DB82), metL (APQ14_12325, A0A120DG31)
  L-aspartate + ATP = 4-phospho-L-aspartate + ADP [RHEA:23776]
  L-homoserine + NAD(+) = L-aspartate 4-semialdehyde + NADH + H(+) [RHEA:15757]
  L-homoserine + NADP(+) = L-aspartate 4-semialdehyde + NADPH + H(+) [RHEA:15761]
Step 2 of 5: aspartate-semialdehyde dehydrogenase (EC 1.2.1.11). Genes: asd (APQ14_08465, A0A120DGG1), asd (APQ14_02990, A0A125P5Q6)
  L-aspartate 4-semialdehyde + phosphate + NADP(+) = 4-phospho-L-aspartate + NADPH + H(+) [RHEA:24284]
Step 4 of 5: homoserine kinase (EC 2.7.1.39). Genes: thrB (APQ14_02095, A0A109DB86)
  L-homoserine + ATP = O-phospho-L-homoserine + ADP + H(+) [RHEA:13985]
Step 5 of 5: threonine synthase (EC 4.2.3.1). Genes: APQ14_02100 (A0A109DB73)
  O-phospho-L-homoserine + H2O = L-threonine + phosphate [RHEA:10840]
